Ligand: Dnajb11
Organism: Rattus norvegicus
Protein name: DnaJ homolog subfamily B member 11

Receptors in cell-cell communication lists:
1. Prtg (Protogenin): listed by ConnectomeDB2025; inferred from the human pair; PMID 20335479